MapMan bin: Cellular respiration > oxidative phosphorylation > NADH dehydrogenase complex > module N (electron input) > component NQO3
Species: Oropetium thomaeum
Database: MapMan bin assignment (PLAZA 5.0)
Identifier: 2.4.1.1.3
Parent bin: Cellular respiration > oxidative phosphorylation > NADH dehydrogenase complex > module N (electron input)

Genes assigned to this bin (1):
- Ot_Chr4_g08001
